Organism: Panicum virgatum
Source: PlantRegMap
Method: promoter motif matches that lie in conserved elements or pass the FunTFBS conservation filter

Targets with a functional binding site (FunTFBS) (160):
Pavir.4NG205900 Pavir.6KG343700 Pavir.2NG487700 Pavir.8KG097600 Pavir.5KG190000 Pavir.4NG044700 Pavir.J475200 Pavir.9NG494600 Pavir.4KG279700 Pavir.2NG529900 Pavir.5KG328600 Pavir.5KG393500 Pavir.6NG030500 Pavir.3KG304400 Pavir.3KG209800 Pavir.7KG020600 Pavir.8NG078100 Pavir.2NG617000 Pavir.9NG394800 Pavir.4NG227200 Pavir.6NG015100 Pavir.1NG048000 Pavir.1KG306500 Pavir.9NG665700 Pavir.6NG284700
Pavir.9KG039600 Pavir.1NG404700 Pavir.9NG339100 Pavir.9NG587200 Pavir.5KG367500 Pavir.J076700 Pavir.1NG014600 Pavir.9NG269500 Pavir.J215500 Pavir.1KG505100 Pavir.7NG025500 Pavir.5NG010600 Pavir.5NG367100 Pavir.3KG304300 Pavir.9NG588400 Pavir.1KG497700 Pavir.6NG341200 Pavir.7KG008000 Pavir.5NG005200 Pavir.3KG444100 Pavir.4KG184200 Pavir.7KG042700 Pavir.2KG139200 Pavir.5KG663400 Pavir.J103300
Pavir.J387900 Pavir.9KG645400 Pavir.2NG280500 Pavir.6KG299000 Pavir.3NG092500 Pavir.9KG050300 Pavir.5KG063700 Pavir.1KG008800 Pavir.3KG408000 Pavir.2NG471800 Pavir.6KG366600 Pavir.3KG389900 Pavir.3NG116300 Pavir.9KG151800 Pavir.1NG383100 Pavir.3KG233800 Pavir.5KG107700 Pavir.5KG190100 Pavir.4KG025000 Pavir.5KG719100 Pavir.7NG213800 Pavir.9NG254200 Pavir.3NG259800 Pavir.7NG008300 Pavir.3NG270200
Pavir.2NG424100 Pavir.9KG645300 Pavir.3NG052800 Pavir.2KG272200 Pavir.4NG281000 Pavir.6NG271600 Pavir.1KG313400 Pavir.2KG414900 Pavir.4NG069500 Pavir.8NG218400 Pavir.5NG210600 Pavir.6KG398600 Pavir.5KG443800 Pavir.5NG419400 Pavir.2KG472400 Pavir.3NG013800 Pavir.1NG512200 Pavir.2NG581900 Pavir.3KG090900 Pavir.5KG585700 Pavir.9KG152400 Pavir.2KG544000 Pavir.5NG411400 Pavir.7NG321700 Pavir.4KG118800
Pavir.5KG583900 Pavir.J352500 Pavir.1NG105200 Pavir.1KG345000 Pavir.4KG362700 Pavir.7NG345600 Pavir.1KG091400 Pavir.2KG316100 Pavir.1KG171300 Pavir.1KG354700 Pavir.9KG130700 Pavir.2NG576200 Pavir.6NG097400 Pavir.4NG072300 Pavir.3KG244900 Pavir.1KG056500 Pavir.5KG023800 Pavir.8KG104500 Pavir.5KG416900 Pavir.2KG267600 Pavir.9NG643300 Pavir.1KG244400 Pavir.9KG343200 Pavir.7KG000400 Pavir.9KG034900
Pavir.1NG388500 Pavir.9NG660600 Pavir.4NG182000 Pavir.9KG130800 Pavir.6NG262400 Pavir.5NG274300 Pavir.8NG282000 Pavir.2NG107900 Pavir.8NG102200 Pavir.6NG227600 Pavir.6NG170600 Pavir.7KG337600 Pavir.6NG097300 Pavir.8NG265400 Pavir.7NG321800 Pavir.8NG208500 Pavir.3NG300600 Pavir.7NG130500 Pavir.3NG062500 Pavir.2NG559000 Pavir.9NG142400 Pavir.5KG547800 Pavir.J439500 Pavir.9KG550900 Pavir.3KG360200
Pavir.9NG140800 Pavir.5KG662700 Pavir.6KG109800 Pavir.2KG299100 Pavir.5NG147800 Pavir.3NG052700 Pavir.2KG148400 Pavir.5NG284400 Pavir.2NG453800 Pavir.6NG053500

Targets with a motif in a conserved element (1282):
Pavir.3KG084000, Pavir.5KG451100, Pavir.1KG455100, Pavir.5NG021000, Pavir.7NG144200, Pavir.5NG331500, Pavir.2NG159700, Pavir.2KG143400, Pavir.6NG315100, Pavir.9NG013500, Pavir.7KG295900, Pavir.5KG399700, Pavir.7NG338000, Pavir.J242600, Pavir.5NG415700, Pavir.7KG120800, Pavir.5KG630900, Pavir.3KG408300, Pavir.5NG073300, Pavir.9NG060000, Pavir.4KG079300, Pavir.6NG331600, Pavir.5NG603400, Pavir.7NG233700, Pavir.6KG352700,
Pavir.7KG158100, Pavir.6NG365500, Pavir.2KG074600, Pavir.9KG485400, Pavir.9NG851300, Pavir.5KG331400, Pavir.6NG204900, Pavir.J251400, Pavir.5NG108700, Pavir.5NG156300, Pavir.5NG200500, Pavir.5KG752100, Pavir.J458600, Pavir.5KG639900, Pavir.2NG165400, Pavir.5NG304000, Pavir.5KG001400, Pavir.2NG176600, Pavir.5KG233400, Pavir.J586000, Pavir.9KG564800, Pavir.5NG454700, Pavir.4NG023300, Pavir.4KG389700, Pavir.1NG404900,
Pavir.3KG296400, Pavir.7NG217600, Pavir.2KG114300, Pavir.2NG544700, Pavir.7KG294200, Pavir.5KG342500, Pavir.3NG319100, Pavir.6NG249700, Pavir.9NG615100, Pavir.2NG588300, Pavir.9NG779800, Pavir.2KG073100, Pavir.9KG361900, Pavir.6KG250700, Pavir.1KG392600, Pavir.6NG317000, Pavir.5KG553200, Pavir.7KG244500, Pavir.2KG263200, Pavir.9KG589100, Pavir.6NG027400, Pavir.8NG308200, Pavir.J739100, Pavir.5KG472500, Pavir.J554600,
Pavir.2KG455400, Pavir.9KG589000, Pavir.5NG630700, Pavir.2NG561100, Pavir.9KG200600, Pavir.3NG010400, Pavir.5NG290600, Pavir.2NG381000, Pavir.J070700, Pavir.5KG734500, Pavir.3KG156900, Pavir.J550300, Pavir.9NG648500, Pavir.J787700, Pavir.J082100, Pavir.1NG036400, Pavir.9NG268200, Pavir.6NG223400, Pavir.7KG297200, Pavir.2NG455000, Pavir.3NG275900, Pavir.5NG403500, Pavir.2KG486900, Pavir.1NG302600, Pavir.7NG134900,
Pavir.5NG590300, Pavir.2NG100700, Pavir.J456200, Pavir.2NG338900, Pavir.7NG351800, Pavir.2KG144300, Pavir.5NG353900, Pavir.2KG277200, Pavir.2NG333800, Pavir.3KG524100, Pavir.9KG349100, Pavir.6KG248300, Pavir.1NG434700, Pavir.9NG107400, Pavir.J403400, Pavir.4KG239600, Pavir.7KG161100, Pavir.5NG563300, Pavir.7KG248000, Pavir.2NG483900, Pavir.7NG066600, Pavir.9NG412100, Pavir.1KG543400, Pavir.4NG247200, Pavir.5NG414600,
Pavir.J367700, Pavir.9NG799300, Pavir.J267800, Pavir.3KG548600, Pavir.1NG301200, Pavir.J229800, Pavir.6KG082900, Pavir.4NG033800, Pavir.2NG062800, Pavir.5KG000300, Pavir.9NG272700, Pavir.7KG343700, Pavir.9KG543000, Pavir.7NG327800, Pavir.7NG411600, Pavir.5NG113600, Pavir.7KG233300, Pavir.6KG069200, Pavir.5KG394600, Pavir.1NG293000, Pavir.6NG200600, Pavir.7KG281100, Pavir.1NG037500, Pavir.9NG848800, Pavir.8KG078500,
Pavir.9NG705700, Pavir.6KG103400, Pavir.9NG184600, Pavir.5KG075000, Pavir.9KG514700, Pavir.5KG535500, Pavir.2NG563000, Pavir.1NG295600, Pavir.J159200, Pavir.6KG136800, Pavir.6KG399300, Pavir.1NG345600, Pavir.2NG080500, Pavir.8KG272300, Pavir.9KG633600, Pavir.7NG329500, Pavir.1KG234700, Pavir.6KG064100, Pavir.7NG143600, Pavir.7KG306100, Pavir.6KG357900, Pavir.9KG352100, Pavir.5NG508600, Pavir.9NG833100, Pavir.1KG504700,
Pavir.9NG688400, Pavir.5NG552600, Pavir.6NG308100, Pavir.1KG036300, Pavir.9KG478300, Pavir.7NG322600, Pavir.9KG556300, Pavir.5KG249500, Pavir.9NG841400, Pavir.3KG017300, Pavir.4KG044800, Pavir.9KG518200, Pavir.8NG191000, Pavir.J096800, Pavir.2NG643100, Pavir.7NG396100, Pavir.5NG167700, Pavir.4NG333500, Pavir.5NG000400, Pavir.2NG103700, Pavir.6NG309500, Pavir.9KG462700, Pavir.3KG182100, Pavir.6NG240600, Pavir.1NG263700,
Pavir.7KG309000, Pavir.8KG033500, Pavir.6KG043700, Pavir.5NG149300, Pavir.1NG323400, Pavir.J336000, Pavir.4NG103300, Pavir.5KG601400, Pavir.2KG498600, Pavir.J037800, Pavir.2KG442300, Pavir.9NG124600, Pavir.7NG338400, Pavir.9NG608300, Pavir.3KG094700, Pavir.J267000, Pavir.5KG614400, Pavir.1NG324700, Pavir.9NG827000, Pavir.J373900, Pavir.5KG699600, Pavir.J310100, Pavir.3KG170300, Pavir.2KG306300, Pavir.5NG464400,
Pavir.5KG202000, Pavir.3KG297500, Pavir.7KG040600, Pavir.4KG041400, Pavir.9NG203200, Pavir.J693200, Pavir.6KG384300, Pavir.2NG361600, Pavir.9NG342600, Pavir.9NG127000, Pavir.8KG116900, Pavir.5NG263300, Pavir.6NG317500, Pavir.1KG446400, Pavir.7KG206400, Pavir.9NG070200, Pavir.5KG326800, Pavir.2KG364900, Pavir.2NG567800, Pavir.7KG157400, Pavir.7NG312700, Pavir.9NG675600, Pavir.9NG479700, Pavir.2NG299600, Pavir.2KG460500,
Pavir.3NG285000, Pavir.4NG018800, Pavir.4NG225900, Pavir.5NG634700, Pavir.9KG473600, Pavir.J495500, Pavir.7NG096800, Pavir.8NG197800, Pavir.4NG233200, Pavir.5NG322100, Pavir.6KG376900, Pavir.8KG093900, Pavir.6KG037800, Pavir.5KG007600, Pavir.8NG041300, Pavir.8NG271800, Pavir.8KG161900, Pavir.2NG435000, Pavir.2KG501000, Pavir.2NG457000, Pavir.7NG417500, Pavir.8NG071200, Pavir.2NG606700, Pavir.8KG268900, Pavir.1NG041400,
Pavir.9KG414300, Pavir.7NG382000, Pavir.7KG136100, Pavir.5NG565800, Pavir.6NG303900, Pavir.7KG379700, Pavir.1NG547800, Pavir.2NG563200, Pavir.1KG296700, Pavir.6NG052800, Pavir.9NG490200, Pavir.5KG739800, Pavir.2NG447000, Pavir.1KG241200, Pavir.8NG209800, Pavir.6KG153800, Pavir.2NG149500, Pavir.3KG317200, Pavir.1KG024100, Pavir.7KG138900, Pavir.3KG253700, Pavir.1KG433900, Pavir.1KG103700, Pavir.6NG308200, Pavir.4KG317600,
Pavir.4KG206600, Pavir.5KG188900, Pavir.3NG122200, Pavir.5KG722300, Pavir.9NG030700, Pavir.7NG186700, Pavir.6NG164100, Pavir.7KG380000, Pavir.9NG351700, Pavir.J322900, Pavir.4NG329100, Pavir.5NG617500, Pavir.9KG648800, Pavir.2KG513800, Pavir.5NG457200, Pavir.3KG471100, Pavir.J624500, Pavir.7NG269600, Pavir.9KG055700, Pavir.5KG459500, Pavir.2NG411800, Pavir.J456300, Pavir.8NG030000, Pavir.2NG144600, Pavir.9KG499400,
Pavir.9NG254700, Pavir.5KG270300, Pavir.9KG026800, Pavir.6NG056000, Pavir.9NG745200, Pavir.2NG306900, Pavir.4NG111500, Pavir.9KG224700, Pavir.4KG073000, Pavir.9KG238300, Pavir.5NG337600, Pavir.5NG526100, Pavir.5KG574200, Pavir.1NG069600, Pavir.3NG277000, Pavir.2KG068500, Pavir.4KG392100, Pavir.9NG365600, Pavir.8KG263700, Pavir.5KG715300, Pavir.7KG248500, Pavir.2KG519000, Pavir.2KG566600, Pavir.2NG006200, Pavir.7NG247700,
Pavir.2NG159600, Pavir.9NG030800, Pavir.7KG310600, Pavir.9NG035000, Pavir.2NG342400, Pavir.5KG502400, Pavir.5KG647100, Pavir.4NG070100, Pavir.5KG052500, Pavir.6KG265100, Pavir.5KG684300, Pavir.5KG650600, Pavir.9NG825100, Pavir.2NG197400, Pavir.5NG123500, Pavir.6KG281600, Pavir.9KG606800, Pavir.5KG673400, Pavir.5KG624400, Pavir.4NG297700, Pavir.6KG270700, Pavir.9NG361900, Pavir.8KG223800, Pavir.9NG224000, Pavir.4NG241200,
Pavir.5KG742800, Pavir.5KG378800, Pavir.J606300, Pavir.4KG198600, Pavir.4KG248100, Pavir.6KG288800, Pavir.1KG257000, Pavir.4KG317100, Pavir.3KG400800, Pavir.4NG243200, Pavir.5KG501500, Pavir.9NG236900, Pavir.J530300, Pavir.5NG163000, Pavir.9KG551800, Pavir.2KG023800, Pavir.J008700, Pavir.9NG384600, Pavir.9NG259300, Pavir.4NG039200, Pavir.2NG122400, Pavir.5NG330100, Pavir.7KG415900, Pavir.6NG016700, Pavir.9KG474300,
Pavir.2KG156800, Pavir.5NG311700, Pavir.9NG382700, Pavir.6KG321900, Pavir.1KG469400, Pavir.5KG274000, Pavir.J249900, Pavir.9NG045100, Pavir.6NG205200, Pavir.2KG434700, Pavir.1NG381200, Pavir.J425400, Pavir.5KG139200, Pavir.2KG051500, Pavir.5KG466200, Pavir.9KG241300, Pavir.4KG021800, Pavir.2KG055000, Pavir.7NG248800, Pavir.4KG101000, Pavir.3KG016900, Pavir.9NG491400, Pavir.J323500, Pavir.3KG190100, Pavir.5NG528400,
Pavir.3NG075900, Pavir.5NG297700, Pavir.2NG523900, Pavir.5KG621400, Pavir.1KG314000, Pavir.9KG002100, Pavir.J417000, Pavir.5NG101900, Pavir.9NG033600, Pavir.6KG143200, Pavir.9NG445800, Pavir.8NG003100, Pavir.9NG576900, Pavir.9NG483900, Pavir.6NG092300, Pavir.6KG082800, Pavir.4KG172900, Pavir.1KG240100, Pavir.6NG028100, Pavir.5KG399800, Pavir.5NG551700, Pavir.1KG021400, Pavir.3NG068500, Pavir.7NG165200, Pavir.8NG202700,
Pavir.8NG007500, Pavir.2NG547500, Pavir.5KG450500, Pavir.2NG551500, Pavir.6NG093000, Pavir.2NG511100, Pavir.9KG225000, Pavir.6KG173400, Pavir.4KG036900, Pavir.4NG240600, Pavir.9KG542500, Pavir.3KG443300, Pavir.7NG113700, Pavir.J038500, Pavir.2NG488600, Pavir.5KG358300, Pavir.7KG407500, Pavir.7NG380700, Pavir.2NG296500, Pavir.8KG075400, Pavir.J672800, Pavir.4NG254300, Pavir.9NG036200, Pavir.9KG497300, Pavir.7KG429900,
Pavir.1NG558100, Pavir.J404600, Pavir.8KG225200, Pavir.7NG335300, Pavir.5NG397000, Pavir.J077500, Pavir.7KG407300, Pavir.9KG043500, Pavir.J143100, Pavir.2KG010500, Pavir.2KG377000, Pavir.J547000, Pavir.8KG180500, Pavir.4NG117800, Pavir.5KG486200, Pavir.2KG162000, Pavir.9KG631700, Pavir.5NG587400, Pavir.2NG221100, Pavir.5KG096300, Pavir.6NG317600, Pavir.5NG339200, Pavir.8NG256700, Pavir.2NG487900, Pavir.J551600,
Pavir.9NG730100, Pavir.4NG327400, Pavir.6NG340600, Pavir.3KG448300, Pavir.6KG307500, Pavir.7KG365000, Pavir.3KG255500, Pavir.6KG266700, Pavir.5KG596600, Pavir.1NG439300, Pavir.5NG034100, Pavir.6NG191500, Pavir.4KG077900, Pavir.3KG330500, Pavir.2NG578700, Pavir.7KG105200, Pavir.5KG551400, Pavir.2NG119600, Pavir.5KG537300, Pavir.1NG343100, Pavir.9NG104400, Pavir.2KG526900, Pavir.9KG300100, Pavir.3KG211700, Pavir.9NG194300,
Pavir.4KG069700, Pavir.8KG182300, Pavir.4KG085400, Pavir.5KG566000, Pavir.5KG710700, Pavir.7NG361100, Pavir.2KG278900, Pavir.6KG361100, Pavir.7KG264900, Pavir.J470800, Pavir.1NG010200, Pavir.5KG729200, Pavir.9NG170800, Pavir.1NG561600, Pavir.1NG350200, Pavir.5KG426100, Pavir.1KG445800, Pavir.1KG299900, Pavir.2NG629600, Pavir.9KG426400, Pavir.6KG277900, Pavir.7NG319600, Pavir.9KG212900, Pavir.2NG144200, Pavir.9NG113100,
Pavir.9KG566900, Pavir.2NG286800, Pavir.9NG571200, Pavir.3KG123200, Pavir.9KG098000, Pavir.6NG302100, Pavir.8KG188100, Pavir.2KG011600, Pavir.7NG256800, Pavir.5NG639200, Pavir.J211700, Pavir.5KG003900, Pavir.9NG731300, Pavir.2NG287200, Pavir.9KG497500, Pavir.2KG518900, Pavir.1NG407600, Pavir.9NG596200, Pavir.9KG618000, Pavir.9KG619700, Pavir.1NG260100, Pavir.7NG176700, Pavir.9KG349400, Pavir.1NG258600, Pavir.2KG312400,
Pavir.7NG273800, Pavir.3KG456000, Pavir.5NG329500, Pavir.8NG354000, Pavir.6KG053000, Pavir.5KG380400, Pavir.7KG206500, Pavir.2NG080600, Pavir.5NG375100, Pavir.4KG192700, Pavir.7KG391000, Pavir.2KG478600, Pavir.5KG371300, Pavir.5NG240600, Pavir.5NG329800, Pavir.3NG145300, Pavir.J531100, Pavir.3KG078300, Pavir.2KG374400, Pavir.8NG216700, Pavir.1KG154100, Pavir.6KG158400, Pavir.6KG136200, Pavir.9KG392400, Pavir.9NG462500,
Pavir.2NG619200, Pavir.1NG452400, Pavir.1NG110400, Pavir.9KG440500, Pavir.2KG411600, Pavir.3KG145400, Pavir.7KG000300, Pavir.J321700, Pavir.5KG660900, Pavir.7KG151000, Pavir.8KG255000, Pavir.6KG374700, Pavir.J185600, Pavir.6NG268600, Pavir.1NG149900, Pavir.1KG260600, Pavir.1NG127900, Pavir.6KG298900, Pavir.J306200, Pavir.3NG236700, Pavir.6KG002500, Pavir.2NG372300, Pavir.5NG535800, Pavir.2NG396100, Pavir.5KG291500,
Pavir.2KG436900, Pavir.J073500, Pavir.7NG300400, Pavir.4KG324300, Pavir.8NG060400, Pavir.6KG104800, Pavir.2NG444700, Pavir.6KG250400, Pavir.9NG002800, Pavir.9KG157500, Pavir.2NG262900, Pavir.1KG057500, Pavir.J599200, Pavir.5NG338600, Pavir.9KG496900, Pavir.2KG197700, Pavir.5KG565000, Pavir.J063100, Pavir.J424900, Pavir.9NG271900, Pavir.J597000, Pavir.8KG360200, Pavir.5KG310200, Pavir.5KG449000, Pavir.2NG441900,
Pavir.3KG559700, Pavir.5KG422100, Pavir.5KG135600, Pavir.9NG496600, Pavir.3KG101100, Pavir.6KG276100, Pavir.J258300, Pavir.J690100, Pavir.3KG321200, Pavir.2NG564700, Pavir.4NG269100, Pavir.1NG544000, Pavir.8NG093200, Pavir.5KG232900, Pavir.2KG037700, Pavir.9KG589900, Pavir.4NG107200, Pavir.8KG263000, Pavir.J641800, Pavir.7NG163300, Pavir.9KG410500, Pavir.3NG272500, Pavir.J726300, Pavir.6NG171800, Pavir.9NG017000,
Pavir.4KG319000, Pavir.9KG284900, Pavir.4KG190700, Pavir.5NG554800, Pavir.7KG328800, Pavir.9KG479800, Pavir.8NG019100, Pavir.9KG445800, Pavir.3KG298200, Pavir.5KG011400, Pavir.4NG166100, Pavir.5NG566500, Pavir.1NG450200, Pavir.2KG069300, Pavir.7KG242900, Pavir.4KG300300, Pavir.9NG565300, Pavir.2KG120000, Pavir.9NG438400, Pavir.3KG520900, Pavir.7NG184500, Pavir.9NG395600, Pavir.J776500, Pavir.3KG053300, Pavir.9NG852000,
Pavir.5NG603100, Pavir.5NG447900, Pavir.9KG359300, Pavir.4NG260800, Pavir.9NG419700, Pavir.4KG020100, Pavir.1NG535800, Pavir.1NG527800, Pavir.8KG177800, Pavir.J144200, Pavir.4NG190500, Pavir.1KG280500, Pavir.9KG273700, Pavir.9KG226200, Pavir.9KG294300, Pavir.8KG016100, Pavir.4KG267800, Pavir.4KG157900, Pavir.6NG250200, Pavir.3KG476600, Pavir.3KG313900, Pavir.9KG073700, Pavir.6NG082400, Pavir.2KG426100, Pavir.5NG154900,
Pavir.4KG068900, Pavir.5NG072900, Pavir.9NG681000, Pavir.1NG413400, Pavir.5NG351700, Pavir.4NG169400, Pavir.7KG234700, Pavir.9KG098300, Pavir.1KG295700, Pavir.6NG331300, Pavir.1KG329300, Pavir.3KG453000, Pavir.7KG297100, Pavir.4NG154400, Pavir.9NG014300, Pavir.9NG231800, Pavir.9NG487600, Pavir.5NG271700, Pavir.9NG500500, Pavir.5KG331000, Pavir.7KG295400, Pavir.5KG636900, Pavir.3KG474000, Pavir.6KG103000, Pavir.8NG202800,
Pavir.9NG451100, Pavir.5KG509000, Pavir.3KG294700, Pavir.9NG054200, Pavir.3NG302900, Pavir.1KG450100, Pavir.1KG017400, Pavir.2KG456500, Pavir.5KG723100, Pavir.1KG231900, Pavir.9KG337300, Pavir.9NG726400, Pavir.1NG558200, Pavir.9NG185500, Pavir.8KG259900, Pavir.9NG669700, Pavir.J757300, Pavir.5NG590200, Pavir.7KG175700, Pavir.4NG011400, Pavir.7NG429100, Pavir.9KG459100, Pavir.5KG155700, Pavir.5NG265200, Pavir.5KG485200,
Pavir.3KG305000, Pavir.9NG461400, Pavir.7KG421000, Pavir.4NG260100, Pavir.7NG361800, Pavir.9NG045200, Pavir.1KG492000, Pavir.6NG164500, Pavir.5NG180500, Pavir.2KG402500, Pavir.5KG097300, Pavir.2NG601800, Pavir.9KG116400, Pavir.2NG477600, Pavir.2KG460600, Pavir.2KG417300, Pavir.3NG203900, Pavir.9NG370900, Pavir.7KG175400, Pavir.7NG344100, Pavir.2KG041300, Pavir.9NG304400, Pavir.1KG024700, Pavir.9KG098400, Pavir.3KG330400,
Pavir.3KG015100, Pavir.7NG075000, Pavir.2NG034100, Pavir.4KG057400, Pavir.4KG187400, Pavir.1KG050400, Pavir.6KG131200, Pavir.4KG333300, Pavir.5KG047200, Pavir.6KG052900, Pavir.5KG585600, Pavir.9NG441600, Pavir.2NG060000, Pavir.1NG276700, Pavir.1KG027100, Pavir.9KG558300, Pavir.7NG362900, Pavir.8NG132100, Pavir.9KG601400, Pavir.4KG411600, Pavir.1NG529700, Pavir.8KG189700, Pavir.2NG354200, Pavir.4KG044900, Pavir.9NG834000,
Pavir.9NG170500, Pavir.6KG367400, Pavir.2NG353900, Pavir.9NG242500, Pavir.7NG298700, Pavir.9KG232300, Pavir.4NG106200, Pavir.6KG158200, Pavir.J548700, Pavir.4NG240500, Pavir.7NG410500, Pavir.3KG182000, Pavir.9KG089600, Pavir.4NG199900, Pavir.1NG168900, Pavir.6KG136300, Pavir.4KG269200, Pavir.2NG632200, Pavir.1KG513200, Pavir.7NG317900, Pavir.J532900, Pavir.J719300, Pavir.6KG376200, Pavir.4KG387500, Pavir.1KG223800,
Pavir.1NG427800, Pavir.2NG640900, Pavir.8NG093100, Pavir.7KG214100, Pavir.5KG152100, Pavir.6NG283600, Pavir.5KG160300, Pavir.3KG366500, Pavir.9KG038200, Pavir.5KG657300, Pavir.1NG060600, Pavir.2NG573900, Pavir.2NG286700, Pavir.8KG034700, Pavir.7NG337900, Pavir.J603900, Pavir.2NG506000, Pavir.9KG203000, Pavir.3KG477400, Pavir.7KG207300, Pavir.3KG341000, Pavir.9NG327000, Pavir.4KG087600, Pavir.4KG020700, Pavir.5KG696200,
Pavir.5KG058800, Pavir.2NG210000, Pavir.1KG041600, Pavir.3KG448400, Pavir.5KG689300, Pavir.J452500, Pavir.8KG200500, Pavir.2NG531600, Pavir.1KG117300, Pavir.7KG331000, Pavir.3KG308400, Pavir.2NG461500, Pavir.7KG422300, Pavir.7NG130600, Pavir.8NG104100, Pavir.5NG457600, Pavir.1NG397900, Pavir.1KG415500, Pavir.8NG327000, Pavir.2NG395800, Pavir.9NG540700, Pavir.1KG477400, Pavir.J495700, Pavir.9NG220300, Pavir.5KG074800,
Pavir.2KG337500, Pavir.8KG062000, Pavir.5NG490100, Pavir.5NG087300, Pavir.2NG326600, Pavir.8NG075900, Pavir.1KG266400, Pavir.2NG406200, Pavir.6KG002200, Pavir.4NG200100, Pavir.8NG011700, Pavir.1NG050800, Pavir.2KG537200, Pavir.9NG222700, Pavir.3KG181900, Pavir.3KG019500, Pavir.4NG286500, Pavir.7KG190700, Pavir.4NG067000, Pavir.2NG545200, Pavir.5KG724500, Pavir.9NG454600, Pavir.4NG130000, Pavir.6KG384100, Pavir.9NG322000,
Pavir.1NG384800, Pavir.5KG036600, Pavir.6NG024600, Pavir.3NG084500, Pavir.4NG041600, Pavir.1KG447900, Pavir.7NG169200, Pavir.6KG307700, Pavir.4KG063800, Pavir.7NG183200, Pavir.4KG254000, Pavir.7KG275100, Pavir.8NG117400, Pavir.5KG442000, Pavir.5KG691900, Pavir.2KG161200, Pavir.5KG114600, Pavir.3KG434400, Pavir.5NG135500, Pavir.9NG047600, Pavir.9NG239100, Pavir.6KG104900, Pavir.8KG373300, Pavir.6KG190200, Pavir.3NG142700,
Pavir.9KG456000, Pavir.5NG116200, Pavir.2KG304600, Pavir.1KG543500, Pavir.7KG381600, Pavir.9KG038300, Pavir.5KG544800, Pavir.2NG464400, Pavir.2KG581600, Pavir.4KG037000, Pavir.J427700, Pavir.3KG391000, Pavir.8KG016800, Pavir.1NG230000, Pavir.7NG414600, Pavir.2KG402600, Pavir.6KG272700, Pavir.1KG037600, Pavir.1KG447200, Pavir.9KG636400, Pavir.3KG157000, Pavir.6KG322500, Pavir.5NG572700, Pavir.9KG334800, Pavir.6KG134800,
Pavir.8KG310500, Pavir.5NG373800, Pavir.9NG254800, Pavir.1KG135100, Pavir.7KG330300, Pavir.6NG361000, Pavir.9KG635700, Pavir.9NG492400, Pavir.1KG555000, Pavir.5NG282600, Pavir.5NG307500, Pavir.5KG479500, Pavir.5NG261600, Pavir.2NG066300, Pavir.8NG116800, Pavir.7KG378700, Pavir.9NG432500, Pavir.7NG324900, Pavir.9NG742200, Pavir.J568400, Pavir.J084100, Pavir.5KG486700, Pavir.2KG352100, Pavir.7NG385200, Pavir.6NG276600,
Pavir.3NG171000, Pavir.8NG136400, Pavir.6NG247900, Pavir.6NG286400, Pavir.5NG056900, Pavir.2KG476300, Pavir.9KG092300, Pavir.5NG122900, Pavir.J035500, Pavir.6NG164200, Pavir.6NG355200, Pavir.4NG097800, Pavir.9KG556400, Pavir.5NG105200, Pavir.9NG565900, Pavir.2NG237000, Pavir.1NG329100, Pavir.8NG093000, Pavir.9KG347900, Pavir.5KG265300, Pavir.2KG431700, Pavir.9KG205800, Pavir.1KG021100, Pavir.1KG077100, Pavir.J559100,
Pavir.J462900, Pavir.J528800, Pavir.2NG620600, Pavir.4NG073200, Pavir.7KG246200, Pavir.5KG725800, Pavir.9KG588800, Pavir.4KG362300, Pavir.J116100, Pavir.9NG302300, Pavir.1NG440800, Pavir.6NG048900, Pavir.3KG404300, Pavir.J230200, Pavir.5KG593800, Pavir.3KG302500, Pavir.9KG384800, Pavir.5NG526500, Pavir.5NG202000, Pavir.2KG345200, Pavir.4NG292400, Pavir.4NG190400, Pavir.5KG604900, Pavir.8NG228300, Pavir.9NG794100,
Pavir.2KG340300, Pavir.2NG582100, Pavir.2NG077300, Pavir.3KG275500, Pavir.1KG236900, Pavir.8NG343200, Pavir.2NG576400, Pavir.5KG252100, Pavir.4NG331900, Pavir.9KG470800, Pavir.2KG257200, Pavir.6NG003400, Pavir.2KG193400, Pavir.1NG381300, Pavir.5NG086200, Pavir.2NG160800, Pavir.7NG266600, Pavir.4KG041300, Pavir.9KG203300, Pavir.J694600, Pavir.8KG017300, Pavir.6KG207800, Pavir.5NG095500, Pavir.2NG392500, Pavir.3KG537500,
Pavir.6NG241400, Pavir.6KG136500, Pavir.4NG232500, Pavir.4NG176200, Pavir.2NG048300, Pavir.J405200, Pavir.4KG159800, Pavir.1NG423800, Pavir.1KG329200, Pavir.5KG476100, Pavir.2KG494200, Pavir.2NG543700, Pavir.6KG111400, Pavir.4NG112600, Pavir.9KG514100, Pavir.1KG236300, Pavir.2KG071100, Pavir.7NG243100, Pavir.5NG379000, Pavir.8NG125200, Pavir.5KG706500, Pavir.1NG411300, Pavir.8KG170400, Pavir.7KG204900, Pavir.3KG275600,
Pavir.4KG290400, Pavir.2KG532300, Pavir.9KG226000, Pavir.9NG348800, Pavir.9NG284200, Pavir.J395200, Pavir.5KG494500, Pavir.9KG202700, Pavir.5NG617000, Pavir.5KG554700, Pavir.7KG374600, Pavir.6KG416600, Pavir.4NG196400, Pavir.2KG218700, Pavir.J388900, Pavir.J549100, Pavir.7NG163100, Pavir.6KG351500, Pavir.3KG111700, Pavir.2KG247300, Pavir.9NG084300, Pavir.5KG764100, Pavir.5NG364900, Pavir.5NG424900, Pavir.6KG183000,
Pavir.9NG130800, Pavir.9NG771000, Pavir.5NG149400, Pavir.2KG498500, Pavir.1KG036400, Pavir.4KG257900, Pavir.7KG329300, Pavir.3KG156800, Pavir.5NG077900, Pavir.5NG149000, Pavir.9NG059900, Pavir.5KG209100, Pavir.4KG309800, Pavir.2NG184600, Pavir.3NG168900, Pavir.1NG205000, Pavir.3NG026400, Pavir.9KG628900, Pavir.1NG340000, Pavir.4KG181600, Pavir.5NG560700, Pavir.2NG111700, Pavir.3NG216200, Pavir.2KG056300, Pavir.9KG140200,
Pavir.5KG584600, Pavir.3KG490200, Pavir.5NG082700, Pavir.7NG308800, Pavir.9NG224100, Pavir.7KG393500, Pavir.5KG034000, Pavir.2NG505900, Pavir.2NG489100, Pavir.5NG421000, Pavir.5NG484800, Pavir.9KG391000, Pavir.9NG738800, Pavir.6NG226100, Pavir.3KG469900, Pavir.5NG110500, Pavir.3KG458300, Pavir.J512000, Pavir.3KG056900, Pavir.9KG428100, Pavir.1NG010500, Pavir.9KG629500, Pavir.2NG445400, Pavir.4NG287500, Pavir.3NG215900,
Pavir.5NG163200, Pavir.7KG120700, Pavir.5NG477000, Pavir.3KG312700, Pavir.5NG353700, Pavir.4KG195900, Pavir.7NG284900, Pavir.5NG200400, Pavir.6NG206100, Pavir.5NG634600, Pavir.6NG024100, Pavir.2KG441400, Pavir.5NG630800, Pavir.7KG260000, Pavir.5KG545900, Pavir.9KG309900, Pavir.5KG195700, Pavir.8NG354700, Pavir.3NG110400, Pavir.1NG240100, Pavir.7KG221800, Pavir.2NG397200, Pavir.2NG560500, Pavir.5KG437800, Pavir.6KG154400,
Pavir.2NG266700, Pavir.3KG528600, Pavir.9KG510000, Pavir.5KG482700, Pavir.7KG360600, Pavir.1NG279600, Pavir.9KG592800, Pavir.1NG461900, Pavir.5KG336800, Pavir.3KG399100, Pavir.7KG193100, Pavir.J251700, Pavir.4KG345600, Pavir.3KG311100, Pavir.6KG253700, Pavir.1KG438800, Pavir.2NG542700, Pavir.7KG379800, Pavir.2NG354400, Pavir.3KG504700, Pavir.4NG178700, Pavir.9NG243000, Pavir.9NG736500, Pavir.9NG011900, Pavir.9NG266700,
Pavir.2NG073900, Pavir.7NG447700, Pavir.9KG402400, Pavir.4KG332700, Pavir.7KG204800, Pavir.5KG723200, Pavir.1NG121500, Pavir.1KG128300, Pavir.9KG008300, Pavir.4KG406000, Pavir.2KG228600, Pavir.2NG644700, Pavir.8KG397400, Pavir.8KG392800, Pavir.3KG124500, Pavir.5NG414100, Pavir.6KG143300, Pavir.5NG454900, Pavir.5KG475400, Pavir.7KG094200, Pavir.6NG154800, Pavir.2KG190100, Pavir.2KG566700, Pavir.9KG099200, Pavir.9NG342900,
Pavir.1NG025600, Pavir.9NG265200, Pavir.7KG323900, Pavir.9KG592300, Pavir.9NG793200, Pavir.5NG116700, Pavir.9KG041300, Pavir.9NG033500, Pavir.5KG524900, Pavir.5NG415600, Pavir.2KG035300, Pavir.9KG468700, Pavir.7KG320000, Pavir.9KG038800, Pavir.7KG374900, Pavir.5KG616000, Pavir.9NG166300, Pavir.3KG458600, Pavir.5KG084000, Pavir.7KG306300, Pavir.7NG326100, Pavir.5KG470100, Pavir.7NG426900, Pavir.3NG290600, Pavir.2KG198600,
Pavir.9NG131700, Pavir.5KG629700, Pavir.7KG280600, Pavir.3KG385900, Pavir.5NG156800, Pavir.2KG219500, Pavir.9NG438500

Regulon: Pavir.3KG378700 targets
